# RNA biosynthesis > RNA polymerase III-dependent transcription > TFIIIc transcription factor complex > component TFC4/Tau131

Organism: Cucumis sativus
Source: MapMan bin assignment (MapMan store resource 536)

Genes assigned to this bin (1):
- csav3_3g043790

Identifier: 15.4.4.4
Parent bin: RNA biosynthesis > RNA polymerase III-dependent transcription > TFIIIc transcription factor complex
